Organism: Miscanthus sinensis
Source: MapMan bin assignment (PLAZA 5.0)

Subgroup 1 (2):
Misin01G107400, Misin02G095800

Subgroup 2 (2):
Misin09G110600, Misin10G086300

Subgroup 3 (15):
Misin08G123600, Misin07G215800, Misin04G217600, Misin11G256900, Misin13G196200, Misin18G152500, MisinT238000, Misin18G152400, Misin17G263500, Misin18G136700, Misin06G108000, Misin16G254400, MisinT310900, Misin03G193300, Misin19G124900

MapMan bin: Multi-process regulation > phosphatidylinositol and inositol phosphate system > biosynthesis > phosphatidylinositol kinase activities > phosphatidylinositol 4-kinase activities
Identifier: 27.5.1.4.2
Parent bin: Multi-process regulation > phosphatidylinositol and inositol phosphate system > biosynthesis > phosphatidylinositol kinase activities
Child terms with annotated genes: Multi-process regulation > phosphatidylinositol and inositol phosphate system > biosynthesis > phosphatidylinositol kinase activities > phosphatidylinositol 4-kinase activities > phosphatidylinositol 4-kinase (PI4K-alpha) (2); Multi-process regulation > phosphatidylinositol and inositol phosphate system > biosynthesis > phosphatidylinositol kinase activities > phosphatidylinositol 4-kinase activities > phosphatidylinositol 4-kinase (PI4K-beta) (2); Multi-process regulation > phosphatidylinositol and inositol phosphate system > biosynthesis > phosphatidylinositol kinase activities > phosphatidylinositol 4-kinase activities > phosphatidylinositol 4-kinase (PI4K-gamma) (15)
